Methylglyoxal degradation in Gluconobacter aidae

Class: Secondary metabolite metabolism. Proteins placed by automatic annotation (unreviewed entries).

Sub-pathway: (R)-lactate from methylglyoxal
Step 1 of 2: lactoylglutathione lyase (EC 4.4.1.5). Genes: gloA (GFJ39_09915, A0A7X1VN90)
  (R)-S-lactoylglutathione = methylglyoxal + glutathione [RHEA:19069]
Step 2 of 2: hydroxyacylglutathione hydrolase (EC 3.1.2.6). Genes: gloB (GFJ39_01900, A0A7X1VLU3)
  an S-(2-hydroxyacyl)glutathione + H2O = a 2-hydroxy carboxylate + glutathione + H(+) [RHEA:21864]
